Organism: Arabidopsis halleri

Inferred computationally, by protein orthology, from the curated rice pathway; names of forms and residue numbers follow that pathway's proteins.

Steps in order:

Reaction 1: Activation of E2F:DP complex
Reaction: DP:E2F:RBR => DP:E2F + phospho-g05803
Takes place in: nucleoplasm
Catalyst: Phospho-CDKA:CycD, cyclin-dependent protein serine/threonine kinase activity (EC 2.7.11.22)
Where:
  DP:E2F:RBR = complex of DP, Homologues of E2F1, g05803
  DP = any of g19454, g15861
  Homologues of E2F1 = any of g11948, g03502
  DP:E2F = complex of DP, Homologues of E2F1
  phospho-g05803: with phosphorylated residue
  Phospho-CDKA:CycD = complex of CycD, phospho-g16727
  CycD = any of g03759, Homologues of CycD3-2, Homologues of CycD4-1
  Homologues of CycD3-2 = any of g07311, g00525, g22242
  Homologues of CycD4-1 = any of g32181, g07424, g10510
  phospho-g16727: with phosphorylated residue

Members (sub-pathways included) (42): g00101, g00525, g01289, g02382, g02469, g03502, g03683, g03759, g04233, g05803, g06933, g07294, g07311, g07424, g07680, g08851, g09154, g10510, g10851, g11948, g11969, g14496, g15339, g15861, g16727, g17037, g19454, g20104, g20466, g21037, g21081, g22242, g23651, g23844, g23904, g26526, g27447, g28248, g29557, g29653, g30058, g32181

Pathway: G1/S transition
Plant Reactome R-AHA-9640887

Part of: Mitosis
Child pathways:
- Assembly of pre-replication complex (followed by: Activation of pre-replication complex)
- Activation of pre-replication complex